# Peaxi162Scf00249g00718 targets (part 2 of 2)

Organism: Petunia axillaris
Source: PlantRegMap
Method: promoter scan with the factor's binding motif, no further support

Genes with the motif in their promoter, continued:
Peaxi162Scf00271g00832, Peaxi162Scf00038g01829, Peaxi162Scf00129g01032, Peaxi162Scf00171g00427, Peaxi162Scf01132g00141, Peaxi162Scf00010g00517, Peaxi162Scf00225g00017, Peaxi162Scf00158g00103, Peaxi162Scf00788g00013, Peaxi162Scf00338t00021, Peaxi162Scf01969g00020, Peaxi162Scf00207g00103, Peaxi162Scf00362g01152, Peaxi162Scf00072t00061, Peaxi162Scf00159g00034, Peaxi162Scf00038g00519, Peaxi162Scf00679g00411, Peaxi162Scf00017g00320, Peaxi162Scf00092g01013, Peaxi162Scf00813g00002, Peaxi162Scf00325g00015, Peaxi162Scf00024g00271, Peaxi162Scf00232g00104, Peaxi162Scf00860g00435, Peaxi162Scf00246g01120,
Peaxi162Scf00030g01515, Peaxi162Scf00139g00098, Peaxi162Scf00194g00630, Peaxi162Scf00119g00411, Peaxi162Scf00126g00126, Peaxi162Scf00924g00013, Peaxi162Scf00550g00549, Peaxi162Scf00362g01151, Peaxi162Scf00218g00178, Peaxi162Scf00346g00112, Peaxi162Scf00001t00001, Peaxi162Scf00624g00914, Peaxi162Scf00939g00116, Peaxi162Scf00127g00131, Peaxi162Scf00114g00812, Peaxi162Scf00486t00011, Peaxi162Scf00064t00102, Peaxi162Scf00554g00067, Peaxi162Scf00469g00312, Peaxi162Scf00112g01217, Peaxi162Scf00708g00211, Peaxi162Scf00205g00072, Peaxi162Scf00779g00210, Peaxi162Scf00495g00049, Peaxi162Scf00259g00104,
Peaxi162Scf00646g00319, Peaxi162Scf00535g00620, Peaxi162Scf00178g00615, Peaxi162Scf00211t00024, Peaxi162Scf00558g00413, Peaxi162Scf00549g00022, Peaxi162Scf00174g00073, Peaxi162Scf01058g00153, Peaxi162Scf00154g00026, Peaxi162Scf00006g00211, Peaxi162Scf00321g00008, Peaxi162Scf00245t00092, Peaxi162Scf00173g00019, Peaxi162Scf00021g00046, Peaxi162Scf00463g00121, Peaxi162Scf00597t00021, Peaxi162Scf00399g00810, Peaxi162Scf00189g01210, Peaxi162Scf00420g00234, Peaxi162Scf00690t00001, Peaxi162Scf00253t00042, Peaxi162Scf00450g00086, Peaxi162Scf00095g00413, Peaxi162Scf00045g00034, Peaxi162Scf00658g00212,
Peaxi162Scf00038g01028, Peaxi162Scf00362g11100, Peaxi162Scf00447g00114, Peaxi162Scf00757g00312, Peaxi162Scf00061g00093, Peaxi162Scf00445g00105, Peaxi162Scf00488g00924, Peaxi162Scf00271g00614, Peaxi162Scf00314g00229, Peaxi162Scf00586g00512, Peaxi162Scf00166g00825, Peaxi162Scf00111g00222, Peaxi162Scf00209g00948, Peaxi162Scf01141g00035, Peaxi162Scf01096g00005, Peaxi162Scf00067t00041, Peaxi162Scf00096t00131, Peaxi162Scf00068g02311, Peaxi162Scf00001g00523, Peaxi162Scf00928g00025, Peaxi162Scf00094g01120, Peaxi162Scf00004g02316, Peaxi162Scf00732g00044, Peaxi162Scf00028g00133, Peaxi162Scf00078g00121,
Peaxi162Scf00180g00216, Peaxi162Scf00765g00313, Peaxi162Scf00946g00053, Peaxi162Scf00088g00077, Peaxi162Scf00094g01810, Peaxi162Scf00982t00021, Peaxi162Scf00783g00018, Peaxi162Scf00001g00225, Peaxi162Scf00076g00227, Peaxi162Scf00240g01429, Peaxi162Scf00254g00421, Peaxi162Scf00003g05356, Peaxi162Scf00818g00326, Peaxi162Scf00415g00213, Peaxi162Scf00544g01012, Peaxi162Scf00811g00311, Peaxi162Scf00802g00014, Peaxi162Scf00054g00172, Peaxi162Scf00170g00822, Peaxi162Scf00064g00017, Peaxi162Scf00151g00610, Peaxi162Scf00683g00032, Peaxi162Scf00050g00131, Peaxi162Scf00625g00034, Peaxi162Scf00276g01016,
Peaxi162Scf00452g00844, Peaxi162Scf00154g00124, Peaxi162Scf00714g00331, Peaxi162Scf00362g00057, Peaxi162Scf00003g03510, Peaxi162Scf00041g01424, Peaxi162Scf00011g00742, Peaxi162Scf00015g00268, Peaxi162Scf00183g00711, Peaxi162Scf00086g01511, Peaxi162Scf00740g00002, Peaxi162Scf00188g00134, Peaxi162Scf00037g00191, Peaxi162Scf00066g00427, Peaxi162Scf00941g00312, Peaxi162Scf00103g01310, Peaxi162Scf00054t00141, Peaxi162Scf01434g00002, Peaxi162Scf00160t00041, Peaxi162Scf00975t00011, Peaxi162Scf01029g00036, Peaxi162Scf00071g00088, Peaxi162Scf00320g00123, Peaxi162Scf00021g01613, Peaxi162Scf00182g00009,
Peaxi162Scf00907g00023, Peaxi162Scf01172g00034, Peaxi162Scf00151g00820, Peaxi162Scf00002g03712, Peaxi162Scf01826g00015, Peaxi162Scf00066g00164, Peaxi162Scf00254g00041, Peaxi162Scf00375g00035, Peaxi162Scf00020g00025, Peaxi162Scf00003g02544, Peaxi162Scf00993g00338, Peaxi162Scf00074g01028, Peaxi162Scf00089g01132, Peaxi162Scf00535g00738, Peaxi162Scf00038g01742, Peaxi162Scf01004t00011, Peaxi162Scf00040g03127, Peaxi162Scf00011g01628, Peaxi162Scf00228g00059, Peaxi162Scf00347g00329, Peaxi162Scf00505g00045, Peaxi162Scf00253g00142, Peaxi162Scf00643g00645, Peaxi162Scf00209g00130, Peaxi162Scf00930g00051,
Peaxi162Scf00012t00081, Peaxi162Scf01054g00016, Peaxi162Scf00016g02810, Peaxi162Scf00045g00052, Peaxi162Scf00263g00927, Peaxi162Scf00091g00621, Peaxi162Scf00003g00069, Peaxi162Scf00003g01811, Peaxi162Scf00099g00127, Peaxi162Scf00324g00322, Peaxi162Scf00074g01737, Peaxi162Scf00161g00018, Peaxi162Scf00004g00237, Peaxi162Scf00643g00660, Peaxi162Scf00243g01712, Peaxi162Scf00338g00218, Peaxi162Scf00006g01510, Peaxi162Scf00290g00816, Peaxi162Scf00413g00053, Peaxi162Scf00351g00818, Peaxi162Scf00402g00013, Peaxi162Scf00065g01531, Peaxi162Scf00145g01313, Peaxi162Scf00102g01646, Peaxi162Scf00110g00912,
Peaxi162Scf00089g00023, Peaxi162Scf00016g00034, Peaxi162Scf00007g02858, Peaxi162Scf01092g00126, Peaxi162Scf00915g00122, Peaxi162Scf00009g00019, Peaxi162Scf00016g01219, Peaxi162Scf00011g00359, Peaxi162Scf00160g01417, Peaxi162Scf00125g00089, Peaxi162Scf00516g00645, Peaxi162Scf01061g00130, Peaxi162Scf00268g00079, Peaxi162Scf00576g00010, Peaxi162Scf01514g00022, Peaxi162Scf00841g00024, Peaxi162Scf00377g00074, Peaxi162Scf00282g00133, Peaxi162Scf00394g00716, Peaxi162Scf00197g00052, Peaxi162Scf01343g00111, Peaxi162Scf00672g00047, Peaxi162Scf00084g00126, Peaxi162Scf00815g00116, Peaxi162Scf01164g00412,
Peaxi162Scf00981g00420, Peaxi162Scf00047g00633, Peaxi162Scf00064g00099, Peaxi162Scf00166g00341, Peaxi162Scf00101g01522, Peaxi162Scf01260g00117, Peaxi162Scf01030g00013, Peaxi162Scf48856t00001, Peaxi162Scf00680g00410, Peaxi162Scf00001g00525, Peaxi162Scf00287g00022, Peaxi162Scf01312g00057, Peaxi162Scf00689g00564, Peaxi162Scf00536g00915, Peaxi162Scf00834g00044, Peaxi162Scf00052g00162, Peaxi162Scf00045g00731, Peaxi162Scf00128g01139, Peaxi162Scf00201g10021, Peaxi162Scf00131g01514, Peaxi162Scf00998g00028, Peaxi162Scf00694g00221, Peaxi162Scf00489g00026, Peaxi162Scf00673g00111, Peaxi162Scf00029g03213,
Peaxi162Scf00064g00139, Peaxi162Scf00337g00625, Peaxi162Scf00398g00717, Peaxi162Scf00126g00418, Peaxi162Scf00745g00016, Peaxi162Scf00925g00033, Peaxi162Scf00001t00432, Peaxi162Scf00037g00924, Peaxi162Scf00152g00242, Peaxi162Scf00406g00069, Peaxi162Scf00128g01142, Peaxi162Scf00481g00322, Peaxi162Scf00957g00321, Peaxi162Scf00447t00071, Peaxi162Scf00566g00218, Peaxi162Scf00261g00047, Peaxi162Scf00130t00081, Peaxi162Scf00475g00004, Peaxi162Scf00390g00538, Peaxi162Scf01713g00018, Peaxi162Scf00519g00049, Peaxi162Scf00344g00199, Peaxi162Scf00304g01221, Peaxi162Scf00146g00068, Peaxi162Scf00251g01217,
Peaxi162Scf00056g00102, Peaxi162Scf00692g00415, Peaxi162Scf00089g00324, Peaxi162Scf00047g01818, Peaxi162Scf01805g00003, Peaxi162Scf00559g00315, Peaxi162Scf00419g00024, Peaxi162Scf00036g01918, Peaxi162Scf01302g00032, Peaxi162Scf00087g00044, Peaxi162Scf00141g01427, Peaxi162Scf00019g00033, Peaxi162Scf00128g01523, Peaxi162Scf00229g00011, Peaxi162Scf01175g00017, Peaxi162Scf00002g00717, Peaxi162Scf00937g00328, Peaxi162Scf00394g00818, Peaxi162Scf00583g00227, Peaxi162Scf00001g34002, Peaxi162Scf00005g05112, Peaxi162Scf00230g01011, Peaxi162Scf01089g10011, Peaxi162Scf00451g00035, Peaxi162Scf00028g00124,
Peaxi162Scf00088t00041, Peaxi162Scf00003g00145, Peaxi162Scf00026g00297, Peaxi162Scf00048g01417, Peaxi162Scf00389g00942, Peaxi162Scf00373g00122, Peaxi162Scf00075g01235, Peaxi162Scf00827g00065, Peaxi162Scf00880g00321, Peaxi162Scf00612g00126, Peaxi162Scf00589g00320, Peaxi162Scf00273g00078, Peaxi162Scf00045g00729, Peaxi162Scf00074g01720, Peaxi162Scf00121g02310, Peaxi162Scf00700g00142, Peaxi162Scf00235g00825, Peaxi162Scf00045g01530, Peaxi162Scf00299g00636, Peaxi162Scf00524g00056, Peaxi162Scf00068g01814, Peaxi162Scf00897g00114, Peaxi162Scf01172g00031, Peaxi162Scf00391g00533, Peaxi162Scf01023g00010,
Peaxi162Scf01012g00018, Peaxi162Scf00324g00227, Peaxi162Scf00133g00721, Peaxi162Scf00549g00315, Peaxi162Scf00172g00092, Peaxi162Scf00423g00816, Peaxi162Scf00329g00929, Peaxi162Scf00074g00624, Peaxi162Scf40203g00005, Peaxi162Scf00460g00041, Peaxi162Scf00931g00051, Peaxi162Scf00942g00131, Peaxi162Scf00158g00123, Peaxi162Scf00225g00143, Peaxi162Scf00012g01921, Peaxi162Scf01336g00018, Peaxi162Scf00988g00323, Peaxi162Scf00595g00111, Peaxi162Scf00205g01217, Peaxi162Scf00929g00412, Peaxi162Scf00194g00519, Peaxi162Scf00901g00045, Peaxi162Scf00836g00037, Peaxi162Scf00015g00145, Peaxi162Scf00140g01222,
Peaxi162Scf00192g00217, Peaxi162Scf00023g02531, Peaxi162Scf01573g00010, Peaxi162Scf00106g00424, Peaxi162Scf00001g00252, Peaxi162Scf00959g00414, Peaxi162Scf00001t00491, Peaxi162Scf00351g00316, Peaxi162Scf00860g00017, Peaxi162Scf00006g00323, Peaxi162Scf00406g00132, Peaxi162Scf00620g00814, Peaxi162Scf01256g00011, Peaxi162Scf00017g02310, Peaxi162Scf00329g00024, Peaxi162Scf00062g00616, Peaxi162Scf00108g00089, Peaxi162Scf00858g00217, Peaxi162Scf00038g00014, Peaxi162Scf00652g00215, Peaxi162Scf00714g00427, Peaxi162Scf00951g00336, Peaxi162Scf01142g00001, Peaxi162Scf00287g01315, Peaxi162Scf00390g00821,
Peaxi162Scf00259g00126, Peaxi162Scf00038g00247, Peaxi162Scf00573g00053, Peaxi162Scf00275g00215, Peaxi162Scf00003g05382, Peaxi162Scf00565g00310, Peaxi162Scf00119g00015, Peaxi162Scf00147t00181, Peaxi162Scf00016g00829, Peaxi162Scf01013g00008, Peaxi162Scf00145g01311, Peaxi162Scf00135g01413, Peaxi162Scf00474g00715, Peaxi162Scf00234g00713, Peaxi162Scf00389t00051, Peaxi162Scf00153g00217, Peaxi162Scf00976g00029, Peaxi162Scf00271g00835, Peaxi162Scf00319g00055, Peaxi162Scf00089g00242, Peaxi162Scf00413g00088, Peaxi162Scf01164g00021, Peaxi162Scf00684g00121, Peaxi162Scf00222g00246, Peaxi162Scf01161g00322,
Peaxi162Scf00064g00064, Peaxi162Scf00498g00525, Peaxi162Scf00740g00562, Peaxi162Scf00486g00002, Peaxi162Scf00244g00019, Peaxi162Scf00316g00339, Peaxi162Scf00223g00138, Peaxi162Scf00295g00923, Peaxi162Scf00016g00732, Peaxi162Scf00486g00096, Peaxi162Scf00295g00014, Peaxi162Scf00074g01135, Peaxi162Scf00050g00628, Peaxi162Scf00321g00041, Peaxi162Scf01445g00008, Peaxi162Scf01333g00139, Peaxi162Scf00000g02517, Peaxi162Scf00020g02136, Peaxi162Scf00502g00011, Peaxi162Scf00428g00318, Peaxi162Scf00065g00041, Peaxi162Scf01372g00023, Peaxi162Scf00051g01514, Peaxi162Scf00673g00021, Peaxi162Scf00003g04832,
Peaxi162Scf01452g00006, Peaxi162Scf00184g00013, Peaxi162Scf01105g00015, Peaxi162Scf00429g00082, Peaxi162Scf00087g00012, Peaxi162Scf02113g00015, Peaxi162Scf01012g00019, Peaxi162Scf00022g00096, Peaxi162Scf00251t00091, Peaxi162Scf00828g00316, Peaxi162Scf01023g00009, Peaxi162Scf00673g00228, Peaxi162Scf00309g00013, Peaxi162Scf00616g00319, Peaxi162Scf00390g00124, Peaxi162Scf01069g10012, Peaxi162Scf00062g00166, Peaxi162Scf00406g01118, Peaxi162Scf00057g00723, Peaxi162Scf00007g00033, Peaxi162Scf00832g00326, Peaxi162Scf00001g00402, Peaxi162Scf00131g00122, Peaxi162Scf00175g00431, Peaxi162Scf00073t00011,
Peaxi162Scf01424g00013, Peaxi162Scf00357t00031, Peaxi162Scf00469g00034, Peaxi162Scf00846t00001, Peaxi162Scf00441g00414, Peaxi162Scf00126g00141, Peaxi162Scf00006g00507, Peaxi162Scf02507g00003, Peaxi162Scf00295g00075, Peaxi162Scf00362g00725, Peaxi162Scf00655g00121, Peaxi162Scf00294g00005, Peaxi162Scf00069g02023, Peaxi162Scf00458g00116, Peaxi162Scf00011g00138, Peaxi162Scf00039g00429, Peaxi162Scf00701g00211, Peaxi162Scf00111g00823, Peaxi162Scf00717g00217, Peaxi162Scf00091g00063, Peaxi162Scf00023g00112, Peaxi162Scf00004g03312, Peaxi162Scf00074g00821, Peaxi162Scf00982g00011, Peaxi162Scf00854g00110,
Peaxi162Scf00404g00218, Peaxi162Scf00066g01813, Peaxi162Scf00439g00092, Peaxi162Scf00148g00088, Peaxi162Scf00434g00727, Peaxi162Scf00345g01028, Peaxi162Scf00011g00738, Peaxi162Scf00074g00636, Peaxi162Scf00554g00422, Peaxi162Scf00016g00211, Peaxi162Scf00788g00047, Peaxi162Scf00038g02656, Peaxi162Scf00274g00346, Peaxi162Scf00344g02023, Peaxi162Scf00025g03312, Peaxi162Scf00192g00719, Peaxi162Scf00496g00075, Peaxi162Scf00463g00127, Peaxi162Scf00089g01530, Peaxi162Scf00417g01212, Peaxi162Scf00045g01323, Peaxi162Scf00163g00009, Peaxi162Scf00498g00620, Peaxi162Scf00175g00125, Peaxi162Scf00085g01319,
Peaxi162Scf00209g00021, Peaxi162Scf00058g02111, Peaxi162Scf00828g00312, Peaxi162Scf00214g01313, Peaxi162Scf00581g00021, Peaxi162Scf00135g00416, Peaxi162Scf00089g00145, Peaxi162Scf00071g00258, Peaxi162Scf00563g00415, Peaxi162Scf00831g00213, Peaxi162Scf00683g00148, Peaxi162Scf00399g00519, Peaxi162Scf00396g01322, Peaxi162Scf00618g00630, Peaxi162Scf00378g00417, Peaxi162Scf00595g00423, Peaxi162Scf00192g01018, Peaxi162Scf00014g01720, Peaxi162Scf00227g00720, Peaxi162Scf00185g01125, Peaxi162Scf00264g00010, Peaxi162Scf00404g00061, Peaxi162Scf00581g00061, Peaxi162Scf00683g10026, Peaxi162Scf00569g00054,
Peaxi162Scf00274g00311, Peaxi162Scf00647g00521, Peaxi162Scf00038g02414, Peaxi162Scf00842g00430, Peaxi162Scf00001g00123, Peaxi162Scf00076g01048, Peaxi162Scf01302g00033, Peaxi162Scf00175g00320, Peaxi162Scf00481g00330, Peaxi162Scf00197g00046, Peaxi162Scf00757g00319, Peaxi162Scf00929g00711, Peaxi162Scf00005g04713, Peaxi162Scf00361g00612, Peaxi162Scf00428g00106, Peaxi162Scf00206g00063, Peaxi162Scf00672t00071, Peaxi162Scf00084g00915, Peaxi162Scf00084g00314, Peaxi162Scf00016g02324, Peaxi162Scf00360g00314, Peaxi162Scf00128g00134, Peaxi162Scf00074g00017, Peaxi162Scf00102g01644, Peaxi162Scf01514g00031,
Peaxi162Scf00888g00116, Peaxi162Scf00919g00310, Peaxi162Scf00152g00127, Peaxi162Scf00263g01019, Peaxi162Scf00818g00014, Peaxi162Scf00089g00334, Peaxi162Scf00328g00128, Peaxi162Scf00128g00930, Peaxi162Scf00194g01048, Peaxi162Scf00192g01612, Peaxi162Scf00063g00311, Peaxi162Scf00345g00619, Peaxi162Scf00232g01121, Peaxi162Scf00439g00084, Peaxi162Scf00228g00738, Peaxi162Scf00146g00517, Peaxi162Scf00344g01711, Peaxi162Scf00288g00045, Peaxi162Scf00085g00152, Peaxi162Scf00452g00333, Peaxi162Scf00237g00149, Peaxi162Scf00102g01140, Peaxi162Scf00017g02914, Peaxi162Scf00022g00251, Peaxi162Scf00091g00515,
Peaxi162Scf00211g01722, Peaxi162Scf00680g00634, Peaxi162Scf01061g00008, Peaxi162Scf00041g01737, Peaxi162Scf00845g00224, Peaxi162Scf00786g00322, Peaxi162Scf00073g01724, Peaxi162Scf00362g00411, Peaxi162Scf00008g00438, Peaxi162Scf00064g01327, Peaxi162Scf00332g00633, Peaxi162Scf00241g00416, Peaxi162Scf00470g00048, Peaxi162Scf00001g00521, Peaxi162Scf00092g00023, Peaxi162Scf00201g00422, Peaxi162Scf00066g00314, Peaxi162Scf00016g02336, Peaxi162Scf00832t00011, Peaxi162Scf00663g00320, Peaxi162Scf00618g00019, Peaxi162Scf00697t00053, Peaxi162Scf01201g00008, Peaxi162Scf00039g00141, Peaxi162Scf00045g00722,
Peaxi162Scf00469g00138, Peaxi162Scf00643g00035, Peaxi162Scf01122g00020, Peaxi162Scf00024g01711, Peaxi162Scf00393t00031, Peaxi162Scf00078g01013, Peaxi162Scf00126g10123, Peaxi162Scf00332g00773, Peaxi162Scf01139g00005, Peaxi162Scf00045g00131, Peaxi162Scf00043g00181, Peaxi162Scf00653t00041, Peaxi162Scf00065g01031, Peaxi162Scf00177g00512, Peaxi162Scf00818g00019, Peaxi162Scf00516g00026, Peaxi162Scf00751g00044, Peaxi162Scf00173g00023, Peaxi162Scf00139g01321, Peaxi162Scf00565g00015, Peaxi162Scf03783g00001, Peaxi162Scf00124g01414, Peaxi162Scf00249g00062, Peaxi162Scf00110g00153, Peaxi162Scf00001g00026,
Peaxi162Scf00016g00114, Peaxi162Scf00011g00941, Peaxi162Scf00021g01518, Peaxi162Scf00338g00627, Peaxi162Scf00274g00732, Peaxi162Scf00420g00351, Peaxi162Scf00120t00041, Peaxi162Scf00265g00015, Peaxi162Scf00020g00814, Peaxi162Scf00173g00520, Peaxi162Scf00855g00217, Peaxi162Scf01035g00113, Peaxi162Scf00362g01176, Peaxi162Scf00325g00004, Peaxi162Scf01393g00015, Peaxi162Scf00064g01133, Peaxi162Scf00647g00014, Peaxi162Scf00367g00092, Peaxi162Scf01517g00015, Peaxi162Scf00259g00009, Peaxi162Scf00447g00001, Peaxi162Scf00972g00036, Peaxi162Scf00338g00523, Peaxi162Scf00495g00042, Peaxi162Scf00154g00133,
Peaxi162Scf00305g01116, Peaxi162Scf00527g00063, Peaxi162Scf01108t00011, Peaxi162Scf00228g00736, Peaxi162Scf00207g01364, Peaxi162Scf00804g00017, Peaxi162Scf01365g00028, Peaxi162Scf00460g00412, Peaxi162Scf00582g00084, Peaxi162Scf00007g01347, Peaxi162Scf00080g00202, Peaxi162Scf00357g00013, Peaxi162Scf00540g00620, Peaxi162Scf00141g01023, Peaxi162Scf00047g01420, Peaxi162Scf00559g00213, Peaxi162Scf00780g00014, Peaxi162Scf00025g01319, Peaxi162Scf00476g00039, Peaxi162Scf00311g01420, Peaxi162Scf00167g01121, Peaxi162Scf00288t00122, Peaxi162Scf00310g00044, Peaxi162Scf00052g01813, Peaxi162Scf00558g00317,
Peaxi162Scf00065g00002, Peaxi162Scf00167g01217, Peaxi162Scf00795g00018, Peaxi162Scf00353g00744, Peaxi162Scf00016g03341, Peaxi162Scf01100g00012, Peaxi162Scf00548g00024, Peaxi162Scf00945g00013, Peaxi162Scf00102g00518, Peaxi162Scf00456g00036, Peaxi162Scf00135g00213, Peaxi162Scf00651g00613, Peaxi162Scf00016g00336, Peaxi162Scf00353g00001, Peaxi162Scf00362g00960, Peaxi162Scf01217g00015, Peaxi162Scf00314g00627, Peaxi162Scf00257g00046, Peaxi162Scf00011g00271, Peaxi162Scf00444g00236, Peaxi162Scf00153g10115, Peaxi162Scf00853g00003, Peaxi162Scf00128g00924, Peaxi162Scf00472g00414, Peaxi162Scf00003g02043,
Peaxi162Scf00045g02430, Peaxi162Scf00130g00520, Peaxi162Scf00229g01114, Peaxi162Scf00129g01663, Peaxi162Scf00926g00514, Peaxi162Scf00904g00047, Peaxi162Scf00440g00111, Peaxi162Scf00206t00071, Peaxi162Scf00025g02322, Peaxi162Scf00957g00326, Peaxi162Scf00015g00639, Peaxi162Scf00062g00138, Peaxi162Scf00057g02525, Peaxi162Scf00032g00077, Peaxi162Scf00136g02012, Peaxi162Scf00379g00065, Peaxi162Scf00299g00546, Peaxi162Scf00192g00920, Peaxi162Scf00394g00426, Peaxi162Scf00107g02025, Peaxi162Scf00017g02115, Peaxi162Scf00779g00412, Peaxi162Scf00112t00161, Peaxi162Scf00189g00510, Peaxi162Scf01124g00126,
Peaxi162Scf00972g00019, Peaxi162Scf00684g00227, Peaxi162Scf00017g02823, Peaxi162Scf00681g00001, Peaxi162Scf00766g00210, Peaxi162Scf00836g00218, Peaxi162Scf00079g00089, Peaxi162Scf00064g00828, Peaxi162Scf00062g00056, Peaxi162Scf00139g00103, Peaxi162Scf00128g00443, Peaxi162Scf00198g00136, Peaxi162Scf00211g00315, Peaxi162Scf00051g00105, Peaxi162Scf00020g01226, Peaxi162Scf00553g00033, Peaxi162Scf03254g00010, Peaxi162Scf00329g00940, Peaxi162Scf00360g00097, Peaxi162Scf00007g00023, Peaxi162Scf00546g00021, Peaxi162Scf00092g01019, Peaxi162Scf00401g00087, Peaxi162Scf00284g00082, Peaxi162Scf00016g10154,
Peaxi162Scf00833g00534, Peaxi162Scf00004g02328, Peaxi162Scf00238g00217, Peaxi162Scf00024t00031, Peaxi162Scf00011t00221, Peaxi162Scf00353g00735, Peaxi162Scf01040g00007, Peaxi162Scf00647g00319, Peaxi162Scf00456g00034, Peaxi162Scf00447g00091, Peaxi162Scf00526g00069, Peaxi162Scf00139g01125, Peaxi162Scf00766g00213, Peaxi162Scf00904g00460, Peaxi162Scf00130g00726, Peaxi162Scf00195g00123, Peaxi162Scf00129g01327, Peaxi162Scf00131g00192, Peaxi162Scf00244g01216, Peaxi162Scf00025g02825, Peaxi162Scf00575t00021, Peaxi162Scf00455t00091, Peaxi162Scf00608g00319, Peaxi162Scf00793g00215, Peaxi162Scf00036g00225,
Peaxi162Scf00378g00520, Peaxi162Scf00038g02335, Peaxi162Scf00114g00029, Peaxi162Scf00074g01331, Peaxi162Scf00900g00016, Peaxi162Scf03301t00002, Peaxi162Scf00238g00213, Peaxi162Scf00004g02825, Peaxi162Scf00234g00074, Peaxi162Scf00082g10217, Peaxi162Scf00268g00069, Peaxi162Scf00129g00042, Peaxi162Scf00474g00732, Peaxi162Scf00025g00138, Peaxi162Scf00380g00817, Peaxi162Scf00259g00710, Peaxi162Scf00039g00620, Peaxi162Scf00692g00414, Peaxi162Scf00420g00552, Peaxi162Scf00481g00619, Peaxi162Scf00535g00046, Peaxi162Scf00585g00514, Peaxi162Scf01286g00120, Peaxi162Scf01015g00113, Peaxi162Scf00560g00730,
Peaxi162Scf00026g03113, Peaxi162Scf00128g01777, Peaxi162Scf00102g00086, Peaxi162Scf00020g00138, Peaxi162Scf00244g01420, Peaxi162Scf01242g00122, Peaxi162Scf00297g01024, Peaxi162Scf00424g00032, Peaxi162Scf00152g01342, Peaxi162Scf00194g00015, Peaxi162Scf01159g00227, Peaxi162Scf00893g00037, Peaxi162Scf00462g00028, Peaxi162Scf00461g00116, Peaxi162Scf00011g01726, Peaxi162Scf00145g00117, Peaxi162Scf00075g00009, Peaxi162Scf00952g00110, Peaxi162Scf00409g00123, Peaxi162Scf01243g00018, Peaxi162Scf00408g00712, Peaxi162Scf00128g01713, Peaxi162Scf00001g10213, Peaxi162Scf00416g00117, Peaxi162Scf00263g00083,
Peaxi162Scf00067t00042, Peaxi162Scf00338g00228, Peaxi162Scf00403g00833, Peaxi162Scf01284g00021
